Organism: Glycine max
Source: MapMan bin assignment (MapMan store resource 533)

Triskelion structure (15):
LOC100776763, LOC100778846, LOC100783050, LOC100784651, LOC100786617, LOC100786715, LOC100788673, LOC100802224, LOC100808189, LOC100808804, LOC100813474, LOC100817703, LOC100818117, LOC100820255, LOC547986

AP-1 trans-Golgi network cargo adaptor complex (14):
glyma.11g095500 LOC100306122 LOC100499666 LOC100777522 LOC100784577 LOC100789477 LOC100801068 LOC100802164 LOC100807007 LOC100808175 LOC100809800 LOC100810513 LOC100815152 LOC100817075

AP-2 cargo adaptor complex (12):
- glyma.11g095500
- LOC100819211 (AP-2 complex subunit mu)
- LOC100803452 (AP-2 complex subunit mu)
- LOC100500054 (uncharacterized LOC100500054)
- LOC100800916 (AP-2 complex subunit mu)
- LOC100807007 (beta-adaptin-like protein C)
- LOC100793930 (AP-2 complex subunit alpha-1)
- LOC100784577 (beta-adaptin-like protein C)
- LOC100790260 (AP-2 complex subunit mu)
- LOC100777522 (beta-adaptin-like protein C)
- LOC100798273 (AP-2 complex subunit alpha-1)
- LOC100500378 (uncharacterized LOC100500378)

AP-3 cargo adaptor complex (9):
- LOC100781795 (clathrin adaptor complex small subunit superfamily protein)
- LOC100815221 (AP-3 complex subunit delta)
- LOC100783052 (AP-3 complex subunit delta)
- LOC100802718 (AP3-complex subunit beta-A)
- LOC100306517 (uncharacterized LOC100306517)
- LOC100782926 (AP-3 complex subunit mu)
- LOC100799191 (AP-3 complex subunit mu-1-like)
- LOC100806345 (AP3-complex subunit beta-A)
- LOC100791605 (AP-3 complex subunit mu)

AP-4 vacuole cargo adaptor complex (12):
LOC100779465 LOC100807075 LOC100306047 LOC100800985 LOC100779276 LOC100819573 LOC100801153 glyma.02g213600 glyma.06g029800 LOC100780202 LOC100809730 LOC100806914

AP-5 cargo adaptor complex (4):
LOC100789330, LOC100796067, LOC100801171, LOC100813540

TPLATE cargo co-adaptor complex (21):
glyma.02g311400, LOC100305755, LOC100306313, LOC100777258, LOC100777567, LOC100781055, LOC100781324, LOC100781636, LOC100784075, LOC100786844, LOC100787076, LOC100787122, LOC100787845, LOC100788902, LOC100793159, LOC100794495, LOC100803282, LOC100804284, LOC100805441, LOC100805443, LOC100818930

Accessory factor activities (49):
- LOC102670419 (protein MODIFIED TRANSPORT TO THE VACUOLE 1)
- glyma.16g137500
- LOC100790466 (protein MODIFIED TRANSPORT TO THE VACUOLE 1)
- LOC100814144 (auxilin-related protein 2)
- LOC100792918 (auxilin-related protein 1)
- LOC100820241 (J domain-containing protein required for chloroplast accumulation response 1)
- LOC100776929 (putative clathrin assembly protein At2g01600)
- LOC100817245 (auxilin-like protein 1)
- LOC100818165 (putative clathrin assembly protein At5g57200)
- LOC100804267 (uncharacterized LOC100804267)
- LOC100813550 (uncharacterized LOC100813550)
- LOC100813981 (clathrin interactor EPSIN 2)
- LOC100784950 (protein MODIFIED TRANSPORT TO THE VACUOLE 1)
- LOC100812794 (putative clathrin assembly protein At1g03050)
- LOC100795978 (auxilin-like protein 1)
- LOC100820544 (uncharacterized LOC100820544)
- LOC102669023 (putative clathrin assembly protein At1g25240)
- glyma.20g040300
- LOC100785000 (putative clathrin assembly protein At1g25240)
- glyma.18g193000
- LOC100782939 (auxilin-like protein 1)
- LOC100789110 (clathrin interactor EPSIN 1)
- LOC100815975 (putative clathrin assembly protein At4g25940)
- LOC100805865 (clathrin interactor EPSIN 2)
- LOC100786060 (putative clathrin assembly protein At5g57200)
- LOC100801416 (uncharacterized LOC100801416)
- LOC100780580 (clathrin interactor EPSIN 2)
- LOC100796749 (clathrin coat assembly protein AP180)
- LOC100785717 (putative clathrin assembly protein At1g03050)
- LOC100800322 (putative clathrin assembly protein At1g25240)
- LOC100779375 (auxilin-related protein 2)
- LOC100800909 (putative clathrin assembly protein At5g35200)
- LOC100799406 (probable clathrin assembly protein At4g32285)
- LOC100797148 (uncharacterized LOC100797148)
- LOC100793418 (auxilin-related protein 2)
- LOC100808441 (putative clathrin assembly protein At4g02650)
- LOC100809198 (clathrin interactor EPSIN 1)
- LOC100777111 (auxilin-related protein 2)
- LOC100781426 (auxilin-related protein 2)
- LOC100820002 (J domain-containing protein required for chloroplast accumulation response 1)
- LOC100800891 (auxilin-like protein 1)
- LOC100783084 (putative clathrin assembly protein At5g57200)
- LOC100816942 (auxilin-like protein 1)
- LOC100814886 (putative clathrin assembly protein At1g25240)
- LOC100815239 (putative clathrin assembly protein At5g35200)
- LOC100794160 (putative clathrin assembly protein At2g01600)
- LOC100796656 (putative clathrin assembly protein At2g01600)
- LOC100776140 (clathrin interactor EPSIN 2)
- LOC100803368 (protein MODIFIED TRANSPORT TO THE VACUOLE 1)

Plasma membrane detachment (4):
- LOC100778966 (dynamin-2B)
- LOC100798346 (dynamin-2B)
- LOC100809385 (dynamin-2A)
- LOC100820294 (dynamin-2A)

MapMan bin: Vesicle trafficking > multi-pathway trafficking regulation > clathrin coated vesicle (CCV) machinery
Identifier: 22.5.1
Parent bin: Vesicle trafficking > multi-pathway trafficking regulation
Child terms with annotated genes: Vesicle trafficking > multi-pathway trafficking regulation > clathrin coated vesicle (CCV) machinery > clathrin triskelion structure (15); Vesicle trafficking > multi-pathway trafficking regulation > clathrin coated vesicle (CCV) machinery > AP-1 trans-Golgi network cargo adaptor complex (14); Vesicle trafficking > multi-pathway trafficking regulation > clathrin coated vesicle (CCV) machinery > AP-2 cargo adaptor complex (12); Vesicle trafficking > multi-pathway trafficking regulation > clathrin coated vesicle (CCV) machinery > AP-3 cargo adaptor complex (9); Vesicle trafficking > multi-pathway trafficking regulation > clathrin coated vesicle (CCV) machinery > AP-4 vacuole cargo adaptor complex (12); Vesicle trafficking > multi-pathway trafficking regulation > clathrin coated vesicle (CCV) machinery > AP-5 cargo adaptor complex (4); Vesicle trafficking > multi-pathway trafficking regulation > clathrin coated vesicle (CCV) machinery > TPLATE cargo co-adaptor complex (21); Vesicle trafficking > multi-pathway trafficking regulation > clathrin coated vesicle (CCV) machinery > CCV accessory factor activities (49); Vesicle trafficking > multi-pathway trafficking regulation > clathrin coated vesicle (CCV) machinery > CCV plasma membrane detachment (4)
